Pathway: mRNA surveillance pathway - Yarrowia lipolytica
KEGG pathway yli03015
Organism: Yarrowia lipolytica (Eukaryotes > Fungi > Ascomycetes > Dipodascomycetes)
Derived from the reference map by orthology, which does not show that the pathway is active here.
Class: Genetic Information Processing > Translation

The mRNA surveillance pathway is a quality control mechanism that detects and degrades abnormal mRNAs. These pathways include nonsense-mediated mRNA decay (NMD), nonstop mRNA decay (NSD), and no-go decay (NGD). NMD is a mechanism that eliminates mRNAs containing premature translation-termination codons (PTCs). In vertebrates, PTCs trigger efficient NMD when located upstream of an exon junction complex (EJC). Upf3, together with Upf1 and Upf2, may signal the presence of the PTC to the 5'end of the transcript, resulting in decapping and rapid exonucleolytic digestion of the mRNA. In the NSD pathway, which targets mRNAs lacking termination codons, the ribosome is believed to translate through the 3' untranslated region and stall at the end of the poly(A) tail. NSD involves an eRF3-like protein, Ski7p, which is hypothesized to bind the empty A site of the ribosome and recruit the exosome to degrade the mRNA from the 3' end. NGD targets mRNAs with stalls in translation elongation for endonucleolytic cleavage in a process involving the Dom34 and Hbs1 proteins.

Interactions and regulation (reference wiring, genes placed by orthology):
* YALI0A13101g [NCBP1] binds YALI0E29293g [NCBP2] and YALI0D23881g [UPF1].
* YALI0F31031g [CLP1] binds YALI0C14476g [PCF11].
* The complex of YALI0E02882g [FIP1L1] + YALI0F03817g [CPSF3] + YALI0C23232g [CPSF2] + YALI0E03982g [CPSF1] + YALI0D14982g [CPSF4] binds the complex of YALI0A17424g [PFS2] + YALI0F21263g [WDR82] + YALI0A09834g [MPE1] + YALI0A08077g [PPP1C]/YALI0E29307g [PPP1C]/YALI0E30899g [PPP1C] + YALI0F18194g [SSU72].
* YALI0A18007g [NXF] binds YALI0B11132g [NXT1_2].
* YALI0F03883g [SYMPK] binds the complex of YALI0E09174g [CSTF2]/YALI0E09152g [CSTF2] + YALI0D18612g [CSTF3].
* YALI0C13860g [MSI] binds YALI0C00539g [PABPC]/YALI0B00616g [PABPC].
* YALI0F02453g [ETF1] binds the complex of YALI0D23881g [UPF1] + YALI0E24629g [UPF2].
* The complex of YALI0D23881g [UPF1] + YALI0E24629g [UPF2] binds YALI0B08250g [ERF3].
* YALI0B08250g [ERF3] binds YALI0C00539g [PABPC]/YALI0B00616g [PABPC].
* YALI0B07557g [HBS1] binds YALI0B20658g [PELO].

Genes:
* YALI0A13101g: YALI0A13101p [K12882]
* YALI0E29293g: YALI0E29293p [K12883]
* YALI0E02530g: YALI0E02530p [K12876]
* YALI0D26664g: YALI0D26664p [K12877]
* YALI0F02695g: YALI0F02695p [K13025; EC 5.6.2.7]
* YALI0F07909g: YALI0F07909p [K12881]
* YALI0A20867g: YALI0A20867p [K12881]
* YALI0E31427g: YALI0E31427p [K18655; EC 5.6.2.7]
* YALI0B01870g: YALI0B01870p [K18723]
* YALI0A18007g: YALI0A18007p [K14284]
* YALI0B11132g: YALI0B11132p [K14285]
* YALI0A11157g: YALI0A11157p [K12812; EC 5.6.2.7]
* YALI0D02079g: YALI0D02079p [K13171]
* YALI0C13618g: YALI0C13618p [K00565; EC 2.1.1.56]
* YALI0E16500g: YALI0E16500p [K14396]
* YALI0F14421g: YALI0F14421p [K14397]
* YALI0F28039g: YALI0F28039p [K14376; EC 2.7.7.19]
* YALI0F31031g: YALI0F31031p [K14399; EC 2.7.1.78]
* YALI0C14476g: YALI0C14476p [K14400]
* YALI0E03982g: YALI0E03982p [K14401]
* YALI0C23232g: YALI0C23232p [K14402]
* YALI0F03817g: YALI0F03817p [K14403; EC 3.1.27.-]
* YALI0D14982g: YALI0D14982p [K14404]
* YALI0E02882g: YALI0E02882p [K14405]
* YALI0A09834g: YALI0A09834p [K15541]
* YALI0A17424g: YALI0A17424p [K15542]
* YALI0F21263g: YALI0F21263p [K14962]
* YALI0A08077g: YALI0A08077p [K06269; EC 3.1.3.16]
* YALI0E29307g: YALI0E29307p [K06269; EC 3.1.3.16]
* YALI0E30899g: YALI0E30899p [K06269; EC 3.1.3.16]
* YALI0F18194g: YALI0F18194p [K15544; EC 3.1.3.16]
* YALI0E09174g: YALI0E09174p [K14407]
* YALI0E09152g: YALI0E09152p [K14407]
* YALI0D18612g: YALI0D18612p [K14408]
* YALI0F03883g: YALI0F03883p [K06100]
* YALI0C13860g: YALI0C13860p [K14411]
* YALI0C00539g: YALI0C00539p [K13126]
* YALI0B00616g: YALI0B00616p [K13126]
* YALI0F02453g: YALI0F02453p [K03265]
* YALI0B08250g: YALI0B08250p [K03267]
* YALI0D23881g: YALI0D23881p [K14326; EC 5.6.2.5, 5.6.2.3]
* YALI0E24629g: YALI0E24629p [K14327]
* YALI0F14069g: YALI0F14069p [K04382; EC 3.1.3.16]
* YALI0A00891g: YALI0A00891p [K04382; EC 3.1.3.16]
* YALI0F00836g: YALI0F00836p [K03456]
* YALI0E00154g: YALI0E00154p [K11584]
* YALI0B07557g: YALI0B07557p [K14416]
* YALI0B20658g: YALI0B20658p [K06965]

Related pathways:
* Nucleocytoplasmic transport; RNA degradation; Spliceosome
